# Phytohormone action > gibberellin > modification and degradation > gibberellin modification enzyme (ELA)

Organism: Punica granatum
Source: MapMan bin assignment (PLAZA 5.0)

Genes assigned to this bin (5):
PGR142G1400 PGR004G0242 PGR044G0403 PGR004G1066 PGR004G0223

Identifier: 11.6.3.1
Parent bin: Phytohormone action > gibberellin > modification and degradation
